Pyridoxal 5'-phosphate salvage in Lysobacter dokdonensis DS-58

Class: Cofactor metabolism. Proteins placed by automatic annotation (unreviewed entries).

Sub-pathway: pyridoxal 5'-phosphate from pyridoxine 5'-phosphate
Step 1 of 1: pyridoxal 5'-phosphate synthase (EC 1.4.3.5). Genes: pdxH (LF41_1989, A0A0A2WGF1)
  pyridoxine 5'-phosphate + O2 = pyridoxal 5'-phosphate + H2O2 [RHEA:15149]
  pyridoxamine 5'-phosphate + O2 + H2O = pyridoxal 5'-phosphate + H2O2 + NH4(+) [RHEA:15817]
